Organism: Achromobacter pulmonis. Proteins placed by automatic annotation (unreviewed entries).

Sub-pathway: IMP from 5-formamido-1-(5-phospho-D-ribosyl)imidazole-4-carboxamide
Step 1 of 1: IMP cyclohydrolase (EC 3.5.4.10); phosphoribosylaminoimidazolecarboxamide formyltransferase (EC 2.1.2.3). Genes: purH (C1I89_27630, A0A2N8KBF7), purH (LMG26788_02666, A0A6S7CXQ6)
  IMP + H2O = 5-formamido-1-(5-phospho-D-ribosyl)imidazole-4-carboxamide [RHEA:18445]
  (6R)-10-formyltetrahydrofolate + 5-amino-1-(5-phospho-beta-D-ribosyl)imidazole-4-carboxamide = 5-formamido-1-(5-phospho-D-ribosyl)imidazole-4-carboxamide + (6S)-5,6,7,8-tetrahydrofolate [RHEA:22192]

Sub-pathway: N(1)-(5-phospho-D-ribosyl)glycinamide from 5-phospho-alpha-D-ribose 1-diphosphate
Step 1 of 2: amidophosphoribosyltransferase (EC 2.4.2.14). Genes: purF (C1I89_00925, A0A2N8KNG2), purF (LMG26788_00786, A0A6S7C413)
  5-phospho-beta-D-ribosylamine + L-glutamate + diphosphate = 5-phospho-alpha-D-ribose 1-diphosphate + L-glutamine + H2O [RHEA:14905]
Step 2 of 2: phosphoribosylamine--glycine ligase (EC 6.3.4.13). Genes: purD (C1I89_05900, A0A2N8KR20), purD (LMG26788_04690, A0A6S7EEU9)
  5-phospho-beta-D-ribosylamine + glycine + ATP = N(1)-(5-phospho-beta-D-ribosyl)glycinamide + ADP + phosphate + H(+) [RHEA:17453]

Sub-pathway: N(2)-formyl-N(1)-(5-phospho-D-ribosyl)glycinamide from N(1)-(5-phospho-D-ribosyl)glycinamide (10-formyl THF route)
Step 1 of 1: phosphoribosylglycinamide formyltransferase 1 (EC 2.1.2.2). Genes: purN (C1I89_07320, A0A2N8KMT8), purN (LMG26788_01872, A0A6S7DIW2)
  N(1)-(5-phospho-beta-D-ribosyl)glycinamide + (6R)-10-formyltetrahydrofolate = N(2)-formyl-N(1)-(5-phospho-beta-D-ribosyl)glycinamide + (6S)-5,6,7,8-tetrahydrofolate + H(+) [RHEA:15053]

Sub-pathway: N(2)-formyl-N(1)-(5-phospho-D-ribosyl)glycinamide from N(1)-(5-phospho-D-ribosyl)glycinamide (formate route)
Step 1 of 1: phosphoribosylglycinamide formyltransferase 2 (EC 6.3.1.21). Genes: purT (C1I89_25840, A0A2N8KCT6), purT (LMG26788_03553, A0A6S7DBB9)
  N(1)-(5-phospho-beta-D-ribosyl)glycinamide + formate + ATP = N(2)-formyl-N(1)-(5-phospho-beta-D-ribosyl)glycinamide + ADP + phosphate + H(+) [RHEA:24829]

Sub-pathway: 5-amino-1-(5-phospho-D-ribosyl)imidazole from N(2)-formyl-N(1)-(5-phospho-D-ribosyl)glycinamide
Step 1 of 2: phosphoribosylformylglycinamidine synthase (EC 6.3.5.3). Genes: purL (C1I89_06790, A0A2N8KKH5), purL (LMG26788_01997, A0A6S7CNL4)
  N(2)-formyl-N(1)-(5-phospho-beta-D-ribosyl)glycinamide + L-glutamine + ATP + H2O = 2-formamido-N(1)-(5-O-phospho-beta-D-ribosyl)acetamidine + L-glutamate + ADP + phosphate + H(+) [RHEA:17129]
Step 2 of 2: phosphoribosylformylglycinamidine cyclo-ligase (EC 6.3.3.1). Genes: purM (C1I89_27235, A0A2N8KB65), purM (LMG26788_02746, A0A6S7CZ03)
  2-formamido-N(1)-(5-O-phospho-beta-D-ribosyl)acetamidine + ATP = 5-amino-1-(5-phospho-beta-D-ribosyl)imidazole + ADP + phosphate + H(+) [RHEA:23032]

Sub-pathway: 5-amino-1-(5-phospho-D-ribosyl)imidazole-4-carboxylate from 5-amino-1-(5-phospho-D-ribosyl)imidazole (N5-CAIR route)
Step 1 of 2: 5-(carboxyamino)imidazole ribonucleotide synthase (EC 6.3.4.18). Genes: purK (C1I89_15665, A0A2N8KGF3), purK (LMG26788_04219, A0A6S7EAB2)
  5-amino-1-(5-phospho-beta-D-ribosyl)imidazole + hydrogencarbonate + ATP = 5-carboxyamino-1-(5-phospho-D-ribosyl)imidazole + ADP + phosphate + 2 H(+) [RHEA:19317]
Step 2 of 2: 5-(carboxyamino)imidazole ribonucleotide mutase (EC 5.4.99.18). Genes: purE (C1I89_15670, A0A2N8KHV1), purE (LMG26788_04220, A0A6S7E746)
  5-carboxyamino-1-(5-phospho-D-ribosyl)imidazole + H(+) = 5-amino-1-(5-phospho-D-ribosyl)imidazole-4-carboxylate [RHEA:13193]

Sub-pathway: 5-amino-1-(5-phospho-D-ribosyl)imidazole-4-carboxamide from 5-amino-1-(5-phospho-D-ribosyl)imidazole-4-carboxylate
Step 1 of 2: phosphoribosylaminoimidazolesuccinocarboxamide synthase (EC 6.3.2.6). Genes: purC (C1I89_15730, A0A2N8KGE2), purC (LMG26788_04223, A0A6S7E7E1)
  5-amino-1-(5-phospho-D-ribosyl)imidazole-4-carboxylate + L-aspartate + ATP = (2S)-2-[5-amino-1-(5-phospho-beta-D-ribosyl)imidazole-4-carboxamido]succinate + ADP + phosphate + 2 H(+) [RHEA:22628]
Step 2 of 2: adenylosuccinate lyase (EC 4.3.2.2). Genes: C1I89_22660 (A0A2N8KDV3), purB (LMG26788_02392, A0A6S7CUW4)
  (2S)-2-[5-amino-1-(5-phospho-beta-D-ribosyl)imidazole-4-carboxamido]succinate = 5-amino-1-(5-phospho-beta-D-ribosyl)imidazole-4-carboxamide + fumarate [RHEA:23920]
  N(6)-(1,2-dicarboxyethyl)-AMP = fumarate + AMP [RHEA:16853]

Sub-pathway: formate from 10-formyl-5,6,7,8-tetrahydrofolate
Step 1 of 1: formyltetrahydrofolate deformylase (EC 3.5.1.10). Genes: purU (C1I89_27315, A0A2N8KB70), purU (LMG26788_02730, A0A6S7DYX6)
  (6R)-10-formyltetrahydrofolate + H2O = (6S)-5,6,7,8-tetrahydrofolate + formate + H(+) [RHEA:19833]

Pathway: IMP biosynthesis via de novo pathway (purine metabolism) in Achromobacter pulmonis.
